# Solute transport > primary active transport > P-type ATPase superfamily > P2 family

Organism: Hordeum vulgare
Source: MapMan bin assignment (PLAZA 5.0)

Solute transport > primary active transport > P-type ATPase superfamily > P2 family > P2A-type calcium cation-transporting ATPase (ECA) (3):
Horvu_MOREX_1H01G047200, Horvu_MOREX_4H01G319000, Horvu_MOREX_4H01G063800

Solute transport > primary active transport > P-type ATPase superfamily > P2 family > P2B-type calcium cation-transporting ATPase (ACA) (12):
Horvu_MOREX_1H01G431000 Horvu_MOREX_1H01G495800 Horvu_MOREX_2H01G618400 Horvu_MOREX_3H01G634000 Horvu_MOREX_4H01G088400 Horvu_MOREX_4H01G399200 Horvu_MOREX_5H01G112000 Horvu_MOREX_5H01G236000 Horvu_MOREX_5H01G438300 Horvu_MOREX_6H01G203300 Horvu_MOREX_6H01G237900 Horvu_MOREX_7H01G317200

Identifier: 24.1.2.2
Parent bin: Solute transport > primary active transport > P-type ATPase superfamily
Child terms with annotated genes: Solute transport > primary active transport > P-type ATPase superfamily > P2 family > P2A-type calcium cation-transporting ATPase (ECA) (3); Solute transport > primary active transport > P-type ATPase superfamily > P2 family > P2B-type calcium cation-transporting ATPase (ACA) (12)
